Peptidoglycan biosynthesis in Plantibacter sp. Leaf1
Subsystem of Plantibacter_sp__Leaf1_SEED_model (roschlec/phdproject), a genome-scale metabolic model of Plantibacter sp. Leaf1. It holds 7 reactions and 7 genes.
The model file names no subsystems; reactions are grouped by the subsystem or pathway that their identifiers have in BiGG, VMH, KEGG or MetaCyc, so a group may be only a fragment of its pathway.

- ATP + L-Lysine + UDP-N-acetylmuramoyl-L-alanyl-D-glutamate ⇌ ADP + Phosphate + H+ + UDP-N-acetylmuramoyl-L-alanyl-D-glutamyl-L-lysine in the cytosol_0. UDP N acetylmuramoyl L alanyl D glutamate L lysine gamma ligase ADP forming (EC 6.3.2.7), encoded by fig|1735669.4.peg.2230.
- H2O + Bactoprenyl diphosphate → Phosphate + 2 H+ + Undecaprenylphosphate in the cytosol_0. Undecaprenyl-diphosphate phosphohydrolase (EC 3.6.1.27), encoded by fig|1735669.4.peg.1436.
- Undecaprenylphosphate + UDPMurAc(oyl-L-Ala-D-gamma-Glu-L-Lys-D-Ala-D-Ala) ⇌ UMP + MurAc(oyl-L-Ala-D-gamma-Glu-L-Lys-D-Ala-D-Ala)-diphospho- undecaprenol in the cytosol_0. UDPMurAcoyl L Ala D gamma Glu L Lys D Ala D Ala undecaprenyl phosphate phospho N acetylmuramoyl pentapeptide transferase (EC 2.7.8.13), encoded by fig|1735669.4.peg.1384.
- Undecaprenylphosphate + UDP-N-acetylmuramoyl-L-alanyl-D-glutamyl-6-carboxy-L-lysyl-D-alanyl- D-alanine ⇌ UMP + Undecaprenyl-diphospho-N-acetylmuramoyl-L-alanyl-D-glutamyl-meso-2-6-diaminopimeloyl-D-alanyl-D-alanine in the cytosol_0. UDP N acetylmuramoyl L alanyl gamma D glutamyl meso 2 6 diaminopimeloyl D alanyl D alanine undecaprenyl phosphate phospho N acetylmuramoyl pentapeptide transferase (EC 2.7.8.13), encoded by fig|1735669.4.peg.1384.
- UDP-N-acetylglucosamine + Undecaprenyl-diphospho-N-acetylmuramoyl-L-alanyl-D-glutamyl-meso-2-6-diaminopimeloyl-D-alanyl-D-alanine ⇌ UDP + Undecaprenyl-diphospho-N-acetylmuramoyl--N-acetylglucosamine-L-ala-D-glu-meso-2-6-diaminopimeloyl-D-ala-D-ala in the cytosol_0. UDP N acetyl D glucosamine undecaprenyl diphospho N acetylmuramoyl L alanyl gamma D glutamyl meso 2 6 diaminopimeloyl D alanyl D alanine 4 beta N acetylglucosaminlytransferase (EC 2.4.1.227), encoded by fig|1735669.4.peg.1387.
- UDP-N-acetylglucosamine + MurAc(oyl-L-Ala-D-gamma-Glu-L-Lys-D-Ala-D-Ala)-diphospho- undecaprenol ⇌ UDP + Undecaprenyl-diphospho-N-acetylmuramoyl-(N-acetylglucosamine)-L-alanyl-gamma-D-glutamyl-L-lysyl-D-alanyl-D-alanine in the cytosol_0. UDP N acetyl D glucosamine N acetyl alpha D muramyloyl L Ala gamma D Glu L Lys D Ala D Ala diphosphoundecaprenol 4 beta N acetylglucosaminlytransferase (EC 2.4.1.227), encoded by fig|1735669.4.peg.1387.
- ATP + NH3 + Undecaprenyl-diphospho-N-acetylmuramoyl-(N-acetylglucosamine)-L-alanyl-gamma-D-glutamyl-L-lysyl-D-alanyl-D-alanine → ADP + Phosphate + H+ + Undecaprenyl-diphospho-N-acetylmuramoyl-(N-acetylglucosamine)-L-alanyl-D-isoglutaminyl-L-lysyl-D-alanyl-D-alanine in the cytosol_0. Undecaprenyl diphospho N acetylmuramoyl N acetylglucosamine L alanyl gamma D glutamyl L lysyl D alanyl D alanine ammonia ligase ADP forming (EC 6.3.5.-), encoded by fig|1735669.4.peg.1599 or fig|1735669.4.peg.805 or fig|1735669.4.peg.1601.

Genes: fig|1735669.4.peg.1387, fig|1735669.4.peg.1384, fig|1735669.4.peg.2230, fig|1735669.4.peg.1599, fig|1735669.4.peg.805, fig|1735669.4.peg.1601, fig|1735669.4.peg.1436